A KEGG organism pathway
Organism: Fusobacterium ulcerans (Prokaryotes > Bacteria > Fusobacteriota > Fusobacterium)
The steps and any description are KEGG's general ones. This genome's genes are matched to them by orthology.

[Genes]
* mfd (C4N20_06250): transcription-repair coupling factor [K03723; EC 5.6.2.4]
* C4N20_10885: excinuclease ABC subunit UvrA [K03701]
* C4N20_11150: excinuclease ABC subunit B [K03702]
* C4N20_11930: excinuclease ABC subunit UvrC [K03703]
* C4N20_14185: ATP-dependent helicase [K03657; EC 5.6.2.4]
* C4N20_15105: ATP-dependent helicase [K03657; EC 5.6.2.4]
* C4N20_02305: AAA family ATPase [K03657; EC 5.6.2.4]
* C4N20_03745: NAD-dependent DNA ligase LigA [K01972; EC 6.5.1.2]

The pathway described above: Nucleotide excision repair - Fusobacterium ulcerans
KEGG pathway ful03420
Class: Genetic Information Processing > Replication and repair
